Riboflavin metabolism - Propionibacterium acidifaciens
KEGG pathway pacd00740
Organism: Propionibacterium acidifaciens (Prokaryotes > Bacteria > Actinomycetota > Propionibacterium)
The steps and any description are KEGG's general ones. This genome's genes are matched to them by orthology.
Class: Metabolism > Metabolism of cofactors and vitamins

Reactions
GTP => 2,5-Diamino-6-(5-phospho-D-ribosylamino)pyrimidin-4(3H)-one. GTP + 4 H2O <=> Formate + 2,5-Diamino-6-(5-phospho-D-ribosylamino)pyrimidin-4(3H)-one + 2 Orthophosphate (R00425, EC 3.5.4.25). Catalysed by GTP cyclohydrolase II: ribA (EGX94_12115).
2,5-Diamino-6-(5-phospho-D-ribosylamino)pyrimidin-4(3H)-one => 5-Amino-6-(5'-phosphoribosylamino)uracil. 2,5-Diamino-6-(5-phospho-D-ribosylamino)pyrimidin-4(3H)-one + H2O <=> 5-Amino-6-(5'-phosphoribosylamino)uracil + Ammonia (R03459, EC 3.5.4.26). Catalysed by diaminohydroxyphosphoribosylaminopyrimidine deaminase / 5-amino-6-(5-phosphoribosylamino)uracil reductase: ribD (EGX94_12105).
5-Amino-6-(5'-phosphoribosylamino)uracil => 5-Amino-6-(5'-phospho-D-ribitylamino)uracil. 5-Amino-6-(5'-phospho-D-ribitylamino)uracil + NADP+ <=> 5-Amino-6-(5'-phosphoribosylamino)uracil + NADPH + H+ (R03458, EC 1.1.1.193). Catalysed by diaminohydroxyphosphoribosylaminopyrimidine deaminase / 5-amino-6-(5-phosphoribosylamino)uracil reductase: ribD.
5-Amino-6-(1-D-ribitylamino)uracil + L-3,4-Dihydroxybutan-2-one 4-phosphate => 6,7-Dimethyl-8-(D-ribityl)lumazine. 5-Amino-6-(1-D-ribitylamino)uracil + L-3,4-Dihydroxybutan-2-one 4-phosphate <=> 6,7-Dimethyl-8-(D-ribityl)lumazine + 2 H2O + Orthophosphate (R04457, EC 2.5.1.78). Catalysed by 6,7-dimethyl-8-ribityllumazine synthase: EGX94_12120.
6,7-Dimethyl-8-(D-ribityl)lumazine => Riboflavin. 2 6,7-Dimethyl-8-(D-ribityl)lumazine <=> Riboflavin + 5-Amino-6-(1-D-ribitylamino)uracil (R00066, EC 2.5.1.9). Catalysed by riboflavin synthase: EGX94_12110.
Riboflavin => FMN. ATP + Riboflavin <=> ADP + FMN (R00549, EC 2.7.1.26). Catalysed by riboflavin kinase / FMN adenylyltransferase: EGX94_10470.
FMN => FAD. ATP + FMN <=> Diphosphate + FAD (R00161, EC 2.7.7.2). Catalysed by riboflavin kinase / FMN adenylyltransferase: EGX94_10470.
FMN => Reduced FMN. Reduced FMN + NADP+ <=> FMN + NADPH + H+ (R05706, EC 1.5.1.38). Catalysed by FMN reductase: EGX94_10215.
Prenol => Dimethylallyl phosphate. Prenol + ATP <=> Dimethylallyl phosphate + ADP (R12897, EC 2.7.1.-). Catalysed by hydroxyethylthiazole kinase: EGX94_08560.
